Gut microbiome atlas model msp_1947: Propanoate metabolism
Organism: unclassified Lactobacillus (metagenomic species pangenome msp_1947)
4 reactions.
The model file names no subsystems; reactions are grouped by the subsystem or pathway that their identifiers have in BiGG, VMH, KEGG or MetaCyc, so a group may be only a fragment of its pathway.

reaction | equation | compartment | EC | gene rule | PMID
rxn00741: 2-Hydroxybutyrate:NAD+ oxidoreductase | NADH + H+ + 2-Oxobutyrate → NAD + 2-Hydroxybutyrate | cytosol | 1.1.1.27 | - | -
rxn04794: Acetyl-CoA:formate C-acetyltransferase | CoA + 2-Oxobutyrate → Formate + Propionyl-CoA | cytosol | 2.3.1.54 | - | -
rxn00670: acetyl-CoA:phosphate acetyltransferase | Phosphate + H+ + Propionyl-CoA ⇌ CoA + Propionyl phosphate | cytosol | 2.3.1.8 | - | -
rxn00985: ATP:acetate phosphotransferase | ADP + Propionyl phosphate → ATP + H+ + Propionate | cytosol | 2.7.2.1, 2.7.2.15 | - | -